LCE1C: predicted functional interactions
Reactome functional interaction network. Organism: Homo sapiens.

LCE1C has a predicted functional interaction (classifier score) with LCE1A (0.92), LCE1B (0.93), LCE1E (0.92), LCE1F (0.92), LCE2A (0.92), LCE2B (0.92), LCE2C (0.92), LCE2D (0.92), LCE3A (0.92), LCE3B (0.91), LCE4A (0.92), LCE5A (0.92).